Organism: Mus musculus (translated from human by orthology)
Modification: phosphorylation

Substrates and sites (the sources may list a subunit or partner of the modifying enzyme):
- H2ac12: Tyr40 [PhosphoSite, REACH, Sparser; PMID 31961032, 33574926, 33868269]
- H2ac20: Tyr40 [PhosphoSite, REACH, Sparser; PMID 31961032, 33574926, 33868269]
- H2ac21: Tyr40 [PhosphoSite, REACH, Sparser; PMID 31961032, 33574926, 33868269]
- H2ac25: Tyr40 [PhosphoSite, REACH, Sparser; PMID 31961032, 33574926, 33868269]
- H2ac4: Tyr40 [PhosphoSite, REACH, Sparser; PMID 31961032, 33574926, 33868269]
- H2aj: Tyr40 [PhosphoSite, REACH, Sparser; PMID 31961032, 33574926, 33868269]
- H2ax: Tyr40 [PhosphoSite, REACH, Sparser; PMID 31961032, 33574926, 33868269]
- Hist1h2af: Tyr40 [PhosphoSite, REACH, Sparser; PMID 31961032, 33574926, 33868269]
- Hist2h2aa1; Hist2h2aa2: Tyr40 [PhosphoSite, REACH, Sparser; PMID 31961032, 33574926, 33868269]

Enzyme: Jmjd6
Protein name: Bifunctional arginine demethylase and lysyl-hydroxylase JMJD6